EMBL GEMs Dethiosulfovibrio peptidovorans DSM 11002: Murein Biosynthesis
Organism: Dethiosulfovibrio peptidovorans DSM 11002
10 reactions and 6 genes.
The model file names no subsystems; reactions are grouped by the subsystem or pathway that their identifiers have in BiGG, VMH, KEGG or MetaCyc, so a group may be only a fragment of its pathway.

- N-Acetyl-D-mannosamine + H2O + Phosphoenolpyruvate -> N-Acetylneuraminate + Phosphate in the cytosol. N-Acetylneuraminate pyruvate-lyase (EC 2.5.1.56), encoded by WP_005661795.1.
- H2O + Two linked disacharide pentapeptide and tripeptide murein units (uncrosslinked, middle of chain) -> D-Alanine + Two linked disacharide tetrapeptide and tripeptide murein units (uncrosslinked, middle of chain) in the periplasm. Murein D,D-carboxypeptidase (murein5p3p) (periplasm) (EC 3.4.16.4), no gene assigned.
- 2 Undecaprenyl-diphospho-N-acetylmuramoyl-(N-acetylglucosamine)-L-ala-D-glu-meso-2,6-diaminopimeloyl-D-ala-D-ala [cytosol] -> 2 H+ [cytosol] + 2 Undecaprenyl diphosphate [cytosol] + Two linked disacharide pentapeptide murein units (uncrosslinked, middle of chain) [periplasm]. Murein polymerizing transglycosylase, encoded by WP_005660437.1 or WP_005661951.1 or WP_005662000.1 or (WP_005660437.1 and WP_005661611.1).
- Two linked disacharide pentapeptide murein units (uncrosslinked, middle of chain) -> D-Alanine + Two disacharide linked murein units, pentapeptide crosslinked tetrapeptide (A2pm->D-ala) (middle of chain) in the periplasm. Murein crosslinking transpeptidase 1A:(A2pm->D-ala) (periplasm), encoded by WP_005661649.1.
- H2O + Two disacharide linked murein units, pentapeptide crosslinked tetrapeptide (A2pm->D-ala) (middle of chain) -> D-Alanine + Two disacharide linked murein units, tetrapeptide corsslinked tetrapeptide (A2pm->D-ala) (middle of chain) in the periplasm. Murein D,D-carboxypeptidase (murein5px4p) (periplasm) (EC 3.4.16.4), no gene assigned.
- Two linked disacharide pentapeptide murein units (uncrosslinked, middle of chain) -> D-Alanyl-D-alanine + Two disacharide linked murein units, pentapeptide corsslinked tripeptide (A2pm->A2pm) (middle of chain) in the periplasm. Murein crosslinking transpeptidase 1B:(A2pm->A2pm) (periplasm), encoded by WP_005661649.1.
- H2O + Two disacharide linked murein units, pentapeptide corsslinked tripeptide (A2pm->A2pm) (middle of chain) -> D-Alanyl-D-alanine + Two disacharide linked murein units, tripeptide crosslinked tripeptide (A2pm->A2pm) (middle of chain) in the periplasm. Murein L,D-carboxypeptidase (murein5px3p) (periplasm) (EC 3.4.17.13), no gene assigned.
- Undecaprenyl-diphospho-N-acetylmuramoyl-(N-acetylglucosamine)-L-ala-D-glu-meso-2,6-diaminopimeloyl-D-ala-D-ala [cytosol] + Two linked disacharide pentapeptide murein units (uncrosslinked, middle of chain) [periplasm] -> H+ [cytosol] + Undecaprenyl diphosphate [cytosol] + Three linked disacharide pentapeptide murein units (uncrosslinked, middle of chain) [periplasm]. Murein polymerizing transglycosylase 2 (three linked units), encoded by WP_005660437.1 or (WP_005660437.1 and WP_005661611.1).
- Three linked disacharide pentapeptide murein units (uncrosslinked, middle of chain) -> 2 D-Alanine + Three disacharide linked murein units (pentapeptide crosslinked tetrapeptide (A2pm->D-ala) tetrapeptide corsslinked tetrapeptide (A2pm->D-ala)) (middle of chain) in the periplasm. Murein crosslinking transpeptidase 1A:(A2pm->D-ala) (periplasm), encoded by WP_005661649.1.
- H2O + Three disacharide linked murein units (pentapeptide crosslinked tetrapeptide (A2pm->D-ala) tetrapeptide corsslinked tetrapeptide (A2pm->D-ala)) (middle of chain) -> D-Alanine + Three disacharide linked murein units (tetrapeptide crosslinked tetrapeptide (A2pm->D-ala) & tetrapeptide corsslinked tetrapeptide (A2pm->D-ala)) (middle of chain) in the periplasm. Murein D,D-carboxypeptidase (murein5px4px4p) (periplasm) (EC 3.4.16.4), no gene assigned.